Organism: Campylobacter armoricus. Proteins placed by automatic annotation (unreviewed entries).

Sub-pathway: L-valine from pyruvate
Step 1 of 4: acetolactate synthase (EC 2.2.1.6). Genes: ilvH (CARM_0896, A0A7L5HKW4), ilvI (CARM_0897, A0A7L5HXW8)
  2 pyruvate + H(+) = (2S)-2-acetolactate + CO2 [RHEA:25249]
Step 2 of 4: ketol-acid reductoisomerase (NADP(+)) (EC 1.1.1.86); ketol-acid reductoisomerase [NAD(P)(+)] (EC 1.1.1.383). Genes: ilvC (CARM_0970, A0A7L5HL33)
  (2R)-2,3-dihydroxy-3-methylbutanoate + NADP(+) = (2S)-2-acetolactate + NADPH + H(+) [RHEA:22068]
  (2R,3R)-2,3-dihydroxy-3-methylpentanoate + NADP(+) = (S)-2-ethyl-2-hydroxy-3-oxobutanoate + NADPH + H(+) [RHEA:13493]
Step 3 of 4: dihydroxy-acid dehydratase (EC 4.2.1.9). Genes: ilvD (CARM_1617, A0A7L5HQY8)
  (2R)-2,3-dihydroxy-3-methylbutanoate = 3-methyl-2-oxobutanoate + H2O [RHEA:24809]
  (2R,3R)-2,3-dihydroxy-3-methylpentanoate = (S)-3-methyl-2-oxopentanoate + H2O [RHEA:27694]
Step 4 of 4: branched-chain-amino-acid transaminase (EC 2.6.1.42). Genes: ilvE (CARM_1438, A0A7L5I2T1)
  L-isoleucine + 2-oxoglutarate = (S)-3-methyl-2-oxopentanoate + L-glutamate [RHEA:24801]
  L-valine + 2-oxoglutarate = 3-methyl-2-oxobutanoate + L-glutamate [RHEA:24813]
  L-leucine + 2-oxoglutarate = 4-methyl-2-oxopentanoate + L-glutamate [RHEA:18321]

Pathway: L-valine biosynthesis (amino-acid biosynthesis) in Campylobacter armoricus.
